Organism: Sphingomonas jinjuensis. Proteins placed by automatic annotation (unreviewed entries).

Sub-pathway: heme O from protoheme
Step 1 of 1: heme o synthase (EC 2.5.1.141). Genes: ctaB (GGQ80_000373, A0A840FAF7)
  heme b + (2E,6E)-farnesyl diphosphate + H2O = Fe(II)-heme o + diphosphate [RHEA:28070]

Pathway: heme O biosynthesis (porphyrin-containing compound metabolism) in Sphingomonas jinjuensis.
